Adenosylcobalamin biosynthesis in Saccharolobus islandicus REY15A

Class: Cofactor biosynthesis. Proteins placed by automatic annotation (unreviewed entries).

Sub-pathway: cob(II)yrinate a,c-diamide from sirohydrochlorin (anaerobic route)
Step 1 of 10: sirohydrochlorin cobaltochelatase (EC 4.99.1.3). Genes: cbiX (SiRe_1590, F0NHR5)
  Co-sirohydrochlorin + 2 H(+) = sirohydrochlorin + Co(2+) [RHEA:15893]
Step 6 of 10: cobalt-precorrin-5B (C(1))-methyltransferase (EC 2.1.1.195). Genes: cbiD (SiRe_0110, F0NG59)
  Co-precorrin-5B + S-adenosyl-L-methionine = Co-precorrin-6A + S-adenosyl-L-homocysteine [RHEA:26285]
Step 8 of 10: cobalt-precorrin-6B (C(15))-methyltransferase [decarboxylating] (EC 2.1.1.196). Genes: cbiT (SiRe_0109, F0NG58)
  Co-precorrin-6B + S-adenosyl-L-methionine = Co-precorrin-7 + S-adenosyl-L-homocysteine + CO2 [RHEA:36067]
Step 10 of 10: cobyrinate a,c-diamide synthase (glutamine-hydrolyzing) (EC 6.3.5.11). Genes: cbiA (SiRe_1595, F0NHS0)
  cob(II)yrinate + 2 L-glutamine + 2 ATP + 2 H2O = cob(II)yrinate a,c diamide + 2 L-glutamate + 2 ADP + 2 phosphate + 2 H(+) [RHEA:26289]

Sub-pathway: adenosylcobalamin from cob(II)yrinate a,c-diamide
Step 7 of 7: adenosylcobinamide-GDP ribazoletransferase (EC 2.7.8.26). Genes: cobS (SiRe_2010, F0NC12)
  alpha-ribazole + adenosylcob(III)inamide-GDP = adenosylcob(III)alamin + GMP + H(+) [RHEA:16049]
  alpha-ribazole 5'-phosphate + adenosylcob(III)inamide-GDP = adenosylcob(III)alamin 5'-phosphate + GMP + H(+) [RHEA:23560]

Not placed at a step:
Other members. Genes: cobQ (SiRe_2011, F0NC13), SiRe_0105 (F0NG54), SiRe_0107 (F0NG56), SiRe_0108 (F0NG57), SiRe_0111 (F0NG60), SiRe_0112 (F0NG61)
